Organism: Zoysia japonica ssp. nagirizaki
Source: MapMan bin assignment (PLAZA 5.0)

O-acetyltransferase (1):
Zjn_sc00102.1.g01030.1.sm.mkhc

O-acetyltransferase (3):
Zjn_sc00050.1.g02500.1.am.mk, Zjn_sc00143.1.g00190.1.am.mk, Zjn_sc00039.1.g04600.1.sm.mk

1,2-alpha-fucosidase (1):
Zjn_sc00079.1.g00330.1.am.mkhc

1,6-alpha-xylosidase (1):
Zjn_sc00009.1.g11960.1.sm.mk

Endotransglucosylase/hydrolase (3):
Zjn_sc00001.1.g10020.1.sm.mkhc, Zjn_sc00002.1.g17300.1.am.mk, Zjn_sc00053.1.g01260.1.am.mk

Alpha-L-fucosidase (1):
Zjn_sc00001.1.g05410.1.am.mk

MapMan bin: Cell wall organisation > hemicellulose > xyloglucan > modification and degradation
Identifier: 21.2.1.2
Parent bin: Cell wall organisation > hemicellulose > xyloglucan
Child terms with annotated genes: Cell wall organisation > hemicellulose > xyloglucan > modification and degradation > xyloglucan O-acetyltransferase (AXY9) (1); Cell wall organisation > hemicellulose > xyloglucan > modification and degradation > xyloglucan O-acetyltransferase (AXY4) (3); Cell wall organisation > hemicellulose > xyloglucan > modification and degradation > 1,2-alpha-fucosidase (1); Cell wall organisation > hemicellulose > xyloglucan > modification and degradation > 1,6-alpha-xylosidase (1); Cell wall organisation > hemicellulose > xyloglucan > modification and degradation > xyloglucan endotransglucosylase/hydrolase (3); Cell wall organisation > hemicellulose > xyloglucan > modification and degradation > alpha-L-fucosidase (FXG) (1)
